# Sphingolipid metabolism - Pseudomyxococcus flavus
KEGG pathway pfly00600
Organism: Pseudomyxococcus flavus (Prokaryotes > Bacteria > Myxococcota > Pseudomyxococcus)
Genes are placed on KEGG's reference pathway by orthology. The organism may not use every step.
Only part of this genome's gene assignments is listed here.
Class: Metabolism > Lipid metabolism

Reactions
- N-Acylsphingosine => Glucosylceramide. UDP-glucose + N-Acylsphingosine <=> UDP + Glucosylceramide (R01497, EC 2.4.1.80). Catalysed by ceramide glucosyltransferase: VZL07_00475.
